# Protein modification > phosphorylation > protein serine/threonine phosphatase superfamily > PPP Fe-Zn-dependent phosphatase families > PP2A-class  phosphatase complexes > regulatory component B1

Organism: Trochodendron aralioides
Source: MapMan bin assignment (PLAZA 5.0)

Genes assigned to this bin (17):
- TAR369G0242
- TAR371G0844
- TAR374G1142
- TAR381G1277
- TAR383G0751
- TAR449G0004
- TAR622G0287
- TAR623G0762
- TAR624G0390
- TAR624G0527
- TAR626G1370
- TAR626G1879
- TAR627G0863
- TAR629G0157
- TAR629G0583
- TAR633G2136
- TAR636G0373

Identifier: 18.4.25.1.2.3
Parent bin: Protein modification > phosphorylation > protein serine/threonine phosphatase superfamily > PPP Fe-Zn-dependent phosphatase families > PP2A-class  phosphatase complexes
